beta-Lactam resistance - Paenibacillus sp. JDR-2
KEGG pathway pjd01501
Organism: Paenibacillus sp. JDR-2 (Prokaryotes > Bacteria > Bacilli > Paenibacillus)
Genes are placed on KEGG's reference pathway by orthology. The organism may not use every step.
Class: Human Diseases > Drug resistance: antimicrobial

The beta-lactam antibiotics are the most widely used group of antibiotics, which exert their effect by interfering with the structural crosslinking of peptidoglycans in bacterial cell walls. Over the past decades, a rapid increase in the number of beta-lactam-resistant clinical isolates is observed. Bacterial resistance to beta-lactam antibiotics can be achieved by any of the following strategies: producing inactivating enzymes called beta-lactamases, altering the beta-lactam targets of penicillin-binding proteins (PBPs), reducing transport of beta-lactams into the periplasmic space via changes in porins, and using the mechanisms for exclusion of beta-lactams by way of efflux pumps. Resistance may result from intrinsic properties of organisms, through gene mutations, and through plasmid- and transposon-specified genes.

Interactions and regulation (reference wiring, genes placed by orthology)
* beta-Lactam antibiotics inhibits Pjdr2_3795 [pbp1b], Pjdr2_2954 [pbp2A]/Pjdr2_2611 [pbp2A], Pjdr2_4869 [mrdA] and Pjdr2_2124 [abcA].
* beta-Lactam antibiotics indirectly activates Pjdr2_5833 [oppA] group (Pjdr2_5833 [oppA], Pjdr2_5832 [oppB], Pjdr2_5831 [oppC], Pjdr2_5830 [oppD], Pjdr2_5829 [oppF]).
* beta-Lactam antibiotics activates Pjdr2_5601 [blaR1]/Pjdr2_3530 [blaR1].
* Pjdr2_5601 [blaR1]/Pjdr2_3530 [blaR1] inhibits Pjdr2_5602 [blaI]/Pjdr2_3531 [blaI].
* Pjdr2_5833 [oppA] group indirectly activates Pjdr2_1460 [nagZ]/Pjdr2_3158 [nagZ].
* Pjdr2_1460 [nagZ]/Pjdr2_3158 [nagZ] indirectly inhibits Pjdr2_5602 [blaI]/Pjdr2_3531 [blaI].

Genes
* Pjdr2_1460: Beta-N-acetylhexosaminidase [K01207; EC 3.2.1.52]
* Pjdr2_3158: glycoside hydrolase family 3 domain protein [K01207; EC 3.2.1.52]
* Pjdr2_5833: extracellular solute-binding protein family 5 [K15580]
* Pjdr2_5832: binding-protein-dependent transport systems inner membrane component [K15581]
* Pjdr2_5831: binding-protein-dependent transport systems inner membrane component [K15582]
* Pjdr2_5830: oligopeptide/dipeptide ABC transporter, ATPase subunit [K15583]
* Pjdr2_5829: oligopeptide/dipeptide ABC transporter, ATPase subunit [K10823]
* Pjdr2_5601: peptidase M56 BlaR1 [K02172]
* Pjdr2_3530: peptidase M56 BlaR1 [K02172]
* Pjdr2_5602: transcriptional repressor, CopY family [K02171]
* Pjdr2_3531: transcriptional repressor, CopY family [K02171]
* Pjdr2_4588: transcriptional regulator, TetR family [K18135]
* Pjdr2_2124: ABC transporter related [K18104; EC 7.6.2.2]
* Pjdr2_3795: glycosyl transferase family 51 [K03693]
* Pjdr2_2954: penicillin-binding protein, 1A family [K12555; EC 2.4.99.28, 3.4.16.4]
* Pjdr2_2611: penicillin-binding protein, 1A family [K12555; EC 2.4.99.28, 3.4.16.4]
* Pjdr2_4869: Peptidoglycan glycosyltransferase [K05515; EC 3.4.16.4]
